L-methionine biosynthesis via salvage pathway in Plectosphaerella cucumerina

Class: Amino-acid biosynthesis. Proteins placed by automatic annotation (unreviewed entries).

Sub-pathway: S-methyl-5-thio-alpha-D-ribose 1-phosphate from S-methyl-5'-thioadenosine (phosphorylase route)
Step 1 of 1: S-methyl-5'-thioadenosine phosphorylase (EC 2.4.2.28). Genes: B0T11DRAFT_238110 (A0A8K0THA8)
  S-methyl-5'-thioadenosine + phosphate = 5-(methylsulfanyl)-alpha-D-ribose 1-phosphate + adenine [RHEA:11852]

Sub-pathway: L-methionine from S-methyl-5-thio-alpha-D-ribose 1-phosphate
Step 1 of 6: S-methyl-5-thioribose-1-phosphate isomerase (EC 5.3.1.23). Genes: MRI1 (B0T11DRAFT_278782, A0A8K0TRI8)
  5-(methylsulfanyl)-alpha-D-ribose 1-phosphate = 5-(methylsulfanyl)-D-ribulose 1-phosphate [RHEA:19989]
Step 2 of 6: methylthioribulose 1-phosphate dehydratase (EC 4.2.1.109). Genes: MDE1 (B0T11DRAFT_296512, A0A8K0TNP0)
  5-(methylsulfanyl)-D-ribulose 1-phosphate = 5-methylsulfanyl-2,3-dioxopentyl phosphate + H2O [RHEA:15549]
Step 5 of 6: acireductone dioxygenase (Fe(2+)-requiring) (EC 1.13.11.54); acireductone dioxygenase (Ni(2+)-requiring) (EC 1.13.11.53). Genes: ADI1 (B0T11DRAFT_232276, A0A8K0WZ29)
  1,2-dihydroxy-5-(methylsulfanyl)pent-1-en-3-one + O2 = 4-methylsulfanyl-2-oxobutanoate + formate + 2 H(+) [RHEA:24504]
  1,2-dihydroxy-5-(methylsulfanyl)pent-1-en-3-one + O2 = 3-(methylsulfanyl)propanoate + CO + formate + 2 H(+) [RHEA:14161]
